One subsystem of EMBL GEMs Roseomonas gilardii U14 5, a genome-scale metabolic model of Roseomonas gilardii U14 5: 13 reactions and 21 genes.
The model file names no subsystems; reactions are grouped by the subsystem or pathway that their identifiers have in BiGG, VMH, KEGG or MetaCyc, so a group may be only a fragment of its pathway.

- L-Aspartate + ATP <-> 4-Phospho-L-aspartate + ADP in the cytosol. Aspartate kinase (EC 2.7.2.4), encoded by WP_027279617.1.
- L-Aspartate 4-semialdehyde + NADP+ + Phosphate <-> 4-Phospho-L-aspartate + H+ + NADPH in the cytosol. Aspartate-semialdehyde dehydrogenase (EC 1.2.1.11), encoded by WP_075799157.1.
- L-Allo-threonine + NADP+ <-> L-2-Amino-3-oxobutanoate + H+ + NADPH in the cytosol. L-allo-threonine dehydrogenase (EC 1.1.1.381), encoded by WP_075798646.1 or WP_075800708.1.
- L-Homoserine + NADP+ <-> L-Aspartate 4-semialdehyde + H+ + NADPH in the cytosol. Homoserine dehydrogenase (NADPH) (EC 1.1.1.3), encoded by WP_075797802.1.
- L-Aspartate 4-semialdehyde + Pyruvate -> 2,3-Dihydrodipicolinate + H+ + 2 H2O in the cytosol. Dihydrodipicolinate synthase, encoded by WP_027280827.1 or WP_075798091.1 or WP_075798119.1 or WP_075799415.1 or WP_075801095.1.
- 2,3-Dihydrodipicolinate + H+ + NADPH -> NADP+ + 2,3,4,5-Tetrahydrodipicolinate in the cytosol. Dihydrodipicolinate reductase (NADPH) (EC 1.3.1.26), encoded by WP_083670997.1.
- H2O + Succinyl-CoA + 2,3,4,5-Tetrahydrodipicolinate -> CoA + N-Succinyl-2-L-amino-6-oxoheptanedioate in the cytosol. Tetrahydrodipicolinate succinylase (EC 2.3.1.117), encoded by WP_075797821.1.
- 2-Oxoglutarate + N-Succinyl-LL-2,6-diaminoheptanedioate <-> L-Glutamate + N-Succinyl-2-L-amino-6-oxoheptanedioate in the cytosol. Succinyldiaminopimelate transaminase (EC 2.6.1.17), encoded by WP_075797461.1 or WP_075797772.1.
- ATP + L-Homoserine -> ADP + H+ + O-Phospho-L-homoserine in the cytosol. Homoserine kinase (EC 2.7.1.39), encoded by WP_075798915.1.
- H2O + O-Phospho-L-homoserine -> Phosphate + L-Threonine in the cytosol. Threonine synthase (EC 4.2.3.1), encoded by WP_075797080.1 or WP_075798515.1.
- H2O + N-Succinyl-LL-2,6-diaminoheptanedioate -> LL-2,6-Diaminoheptanedioate + Succinate in the cytosol. Succinyl-diaminopimelate desuccinylase (EC 3.5.1.18), encoded by WP_075797822.1 or WP_075799176.1.
- LL-2,6-Diaminoheptanedioate <-> Meso-2,6-Diaminoheptanedioate in the cytosol. Diaminopimelate epimerase (EC 5.1.1.7), encoded by WP_075800185.1.
- Meso-2,6-Diaminoheptanedioate + H+ -> CO2 + L-Lysine in the cytosol. Diaminopimelate decarboxylase (EC 4.1.1.20), encoded by WP_075799230.1.

Subsystem: Threonine and Lysine Metabolism